Thymidylate biosynthesis in Hypericibacter adhaerens R5959

Genome GCF_008728835.1 (Alphaproteobacteria); 4 of 7 orthologous groups present.

- Dcd, dCTP deaminase (COG0717; EC 3.5.4.13): FRZ61_RS25005 (WP_151120367.1, 385 aa)
- Dut, dUTP pyrophosphatase (dUTPase) (COG0756; EC 3.6.1.23): FRZ61_RS26240 (WP_151120589.1, 160 aa)
- ThyX, Thymidylate synthase, FAD-dependent (COG1351; EC 2.1.1.148): FRZ61_RS06010 (WP_151115713.1, 313 aa)
- Tmk, Thymidylate kinase (COG0125; EC 2.7.4.9): FRZ61_RS10865 (WP_151117431.1, 212 aa)
Not found in this genome: NrdD (COG1328), Dut2 (COG4508), ThyA (COG0207)
